Galactose metabolism - Candidatus Pantoea soli
KEGG pathway pdis00052
Organism: Candidatus Pantoea soli (Prokaryotes > Bacteria > Enterobacteria > Pantoea)
Derived from the reference map by orthology, which does not show that the pathway is active here.
Class: Metabolism > Carbohydrate metabolism

Galactose degradation, Leloir pathway, galactose => alpha-D-glucose-1P (module M00632, complete in this genome):
Step 1: D-Galactose <=> alpha-D-Galactose (R10619, EC 5.1.3.3). Catalysed by aldose 1-epimerase: galM (D8B20_05485).
Step 2: alpha-D-Galactose => alpha-D-Galactose 1-phosphate. ATP + alpha-D-Galactose <=> ADP + alpha-D-Galactose 1-phosphate (R01092, EC 2.7.1.6). Catalysed by galactokinase: D8B20_05490.
Step 3: alpha-D-Galactose 1-phosphate + UDP-glucose <=> UDP-alpha-D-galactose + D-Glucose 1-phosphate. UDP-glucose + alpha-D-Galactose 1-phosphate <=> D-Glucose 1-phosphate + UDP-alpha-D-galactose (R00955, EC 2.7.7.12). Catalysed by UDPglucose--hexose-1-phosphate uridylyltransferase: galT (D8B20_05495).
Step 4: UDP-alpha-D-galactose <=> UDP-glucose. UDP-glucose <=> UDP-alpha-D-galactose (R00291, EC 5.1.3.2). Catalysed by UDP-glucose 4-epimerase: galE (D8B20_11050).

Galactonate degradation, De Ley-Doudoroff pathway, galactonate => glycerate-3P (module M00552, complete in this genome):
Step 1: D-Galactonate => 2-Dehydro-3-deoxy-D-galactonate. D-Galactonate <=> 2-Dehydro-3-deoxy-D-galactonate + H2O (R03033, EC 4.2.1.6). Catalysed by galactonate dehydratase: D8B20_20005.
Step 2: 2-Dehydro-3-deoxy-D-galactonate => 2-Dehydro-3-deoxy-6-phospho-D-galactonate. ATP + 2-Dehydro-3-deoxy-D-galactonate <=> ADP + 2-Dehydro-3-deoxy-6-phospho-D-galactonate (R03387, EC 2.7.1.58). Catalysed by 2-dehydro-3-deoxygalactonokinase: D8B20_19995.
Step 3: 2-Dehydro-3-deoxy-6-phospho-D-galactonate => D-Glyceraldehyde 3-phosphate. 2-Dehydro-3-deoxy-6-phospho-D-galactonate <=> Pyruvate + D-Glyceraldehyde 3-phosphate (R01064, EC 4.1.2.21). Catalysed by 2-dehydro-3-deoxyphosphogalactonate aldolase: D8B20_20000.
Step 4: D-Glyceraldehyde 3-phosphate => 3-Phospho-D-glyceroyl phosphate. D-Glyceraldehyde 3-phosphate + Orthophosphate + NAD+ <=> 3-Phospho-D-glyceroyl phosphate + NADH + H+ (R01061, EC 1.2.1.12). Catalysed by glyceraldehyde 3-phosphate dehydrogenase (phosphorylating): D8B20_09420, gap (D8B20_10095).
Step 5: 3-Phospho-D-glyceroyl phosphate => 3-Phospho-D-glycerate. ATP + 3-Phospho-D-glycerate <=> ADP + 3-Phospho-D-glyceroyl phosphate (R01512, EC 2.7.2.3). Catalysed by phosphoglycerate kinase: D8B20_14120.

Further reactions:
* D-Tagatose 6-phosphate <=> D-Tagatose 1,6-bisphosphate. D-Tagatose 6-phosphate + ATP <=> D-Tagatose 1,6-bisphosphate + ADP (R03236, EC 2.7.1.11). Catalysed by 6-phosphofructokinase 1: D8B20_08200, pfkA (D8B20_16865).
* D-Tagatose 6-phosphate <=> D-Tagatose 1,6-bisphosphate. CTP + D-Tagatose 6-phosphate <=> CDP + D-Tagatose 1,6-bisphosphate (R03237, EC 2.7.1.11). Catalysed by 6-phosphofructokinase 1: D8B20_08200, pfkA.
* D-Tagatose 6-phosphate <=> D-Tagatose 1,6-bisphosphate. UTP + D-Tagatose 6-phosphate <=> UDP + D-Tagatose 1,6-bisphosphate (R03238, EC 2.7.1.11). Catalysed by 6-phosphofructokinase 1: D8B20_08200, pfkA.
* D-Tagatose 6-phosphate <=> D-Tagatose 1,6-bisphosphate. ITP + D-Tagatose 6-phosphate <=> IDP + D-Tagatose 1,6-bisphosphate (R03239, EC 2.7.1.11). Catalysed by 6-phosphofructokinase 1: D8B20_08200, pfkA.
* D-Galactose <=> D-Tagatose (R13545, EC 5.3.1.4). Catalysed by L-arabinose isomerase: D8B20_07960.
* Lactose => alpha-D-Glucose + D-Galactose. Lactose + H2O <=> alpha-D-Glucose + D-Galactose (R01678, EC 3.2.1.23). Catalysed by beta-galactosidase: D8B20_04220.
* alpha-D-Glucose <=> alpha-D-Glucose 6-phosphate. ATP + alpha-D-Glucose <=> ADP + alpha-D-Glucose 6-phosphate (R01786, EC 2.7.1.2). Catalysed by glucokinase: D8B20_12135.
* Galactan => D-Galactose. Galactan + H2O <=> D-Galactose + Galactan (R01105, EC 3.2.1.23). Catalysed by beta-galactosidase: D8B20_04220.
* Sucrose => D-Glucose + D-Fructose. Sucrose + H2O <=> D-Fructose + D-Glucose (R00801, EC 3.2.1.20, 3.2.1.26). Catalysed by alpha-glucosidase: D8B20_19655; beta-fructofuranosidase: D8B20_17685.
* Raffinose => Melibiose. Raffinose + H2O <=> Melibiose + D-Fructose (R02410, EC 3.2.1.26). Catalysed by beta-fructofuranosidase: D8B20_17685.
* Stachyose => D-Gal alpha 1->6D-Gal alpha 1->6D-Glucose. Stachyose + H2O <=> D-Gal alpha 1->6D-Gal alpha 1->6D-Glucose + D-Fructose (R03635, EC 3.2.1.26). Catalysed by beta-fructofuranosidase: D8B20_17685.
* D-Glucose 1-phosphate <=> UDP-glucose. UTP + D-Glucose 1-phosphate <=> Diphosphate + UDP-glucose (R00289, EC 2.7.7.9). Catalysed by UTP--glucose-1-phosphate uridylyltransferase: galU (D8B20_09330), galF (D8B20_11055).
* D-Glucose 1-phosphate <=> alpha-D-Glucose 6-phosphate (R00959, EC 5.4.2.2). Catalysed by phosphoglucomutase: D8B20_05255.

Modules complete in this genome:
* Galactonate degradation, De Ley-Doudoroff pathway, galactonate => glycerate-3P (M00552)
* Galactose degradation, Leloir pathway, galactose => alpha-D-glucose-1P (M00632)
* UDP-Gal biosynthesis, Gal => UDP-Gal (M00554)
